A KEGG organism pathway
Organism: Atopobium sp. oral taxon 416 (Prokaryotes > Bacteria > Actinomycetota > Atopobium)
Genes are placed on KEGG's reference pathway by orthology. The organism may not use every step.

## Reaction sequence 1
Step 1: D-Glucose 1-phosphate => dTDP-glucose. dTTP + D-Glucose 1-phosphate <=> Diphosphate + dTDP-glucose (R02328, EC 2.7.7.24). Catalysed by glucose-1-phosphate thymidylyltransferase: rfbA (J4859_01775).
Step 2: dTDP-glucose => dTDP-4-oxo-6-deoxy-D-glucose. dTDP-glucose <=> dTDP-4-oxo-6-deoxy-D-glucose + H2O (R06513, EC 4.2.1.46). Catalysed by dTDP-glucose 4,6-dehydratase: rfbB (J4859_01780), rfbB (J4859_05935).
Step 3: dTDP-4-oxo-6-deoxy-D-glucose <=> dTDP-4-dehydro-beta-L-rhamnose (R06514, EC 5.1.3.13). Catalysed by dTDP-4-dehydrorhamnose 3,5-epimerase/reductase: J4859_01785.
Step 4: dTDP-4-dehydro-beta-L-rhamnose => dTDP-L-rhamnose. dTDP-L-rhamnose + NADP+ <=> dTDP-4-dehydro-beta-L-rhamnose + NADPH + H+ (R02777, EC 1.1.1.133). Catalysed by dTDP-4-dehydrorhamnose 3,5-epimerase/reductase: J4859_01785.

This pathway is Polyketide sugar unit biosynthesis - Atopobium sp. oral taxon 416.
KEGG pathway atb00523
Class: Metabolism > Metabolism of terpenoids and polyketides

## Modules complete in this genome
- dTDP-L-Rha biosynthesis, Glc-1P => dTDP-L-Rha (M00793)
